Organism: Catenibacterium mitsuokai DSM 15897, genome GCF_025148785.1 (Erysipelotrichia); 3 of 9 orthologous groups of one pathway present.

- NIF3, GTP cyclohydrolase II (COG0327; EC 3.5.4.16): NQ499_RS02400 (WP_006504422.1, 261 aa), NQ499_RS02430 (WP_040389549.1, 261 aa), NQ499_RS11235 (WP_006505508.1, 247 aa)
- FolC, Folylpolyglutamate synthase/Dihydrofolate synthase (COG0285; EC 6.3.2.12;EC 6.3.2.17): NQ499_RS03075 (WP_006505743.1, 401 aa), NQ499_RS05075 (WP_006505143.1, 531 aa)
- FolA, Dihydrofolate reductase (COG0262; EC 1.5.1.3): NQ499_RS09970 (WP_006504898.1, 154 aa)
Not found in this genome: FolE (COG0302), FolE2 (COG1469), PhoA (COG1785), FolB (COG1539), FolK (COG0801), FolP (COG0294)

Pathway or system: Folate biosynthesis.
